Organism: Chryseobacterium nematophagum. Proteins placed by automatic annotation (unreviewed entries).

Sub-pathway: L-glutamate from L-proline
Step 2 of 2: L-glutamate gamma-semialdehyde dehydrogenase (EC 1.2.1.88). Genes: pruA (D1632_08015, A0A3M7LAH3)
  L-glutamate 5-semialdehyde + NAD(+) + H2O = L-glutamate + NADH + 2 H(+) [RHEA:30235]

Pathway: L-proline degradation into L-glutamate (amino-acid degradation) in Chryseobacterium nematophagum.
